Organism: Thauera propionica. Proteins placed by automatic annotation (unreviewed entries).

Member: preQ1 synthase (EC 1.7.1.13). Genes: queF (CGK74_00500, A0A235F332)
  7-aminomethyl-7-carbaguanine + 2 NADP(+) = 7-cyano-7-carbaguanine + 2 NADPH + 3 H(+) [RHEA:13409]
Member: tRNA-guanosine(34) preQ1 transglycosylase (EC 2.4.2.29). Genes: tgt (CGK74_16190, A0A235EWE2)
  7-aminomethyl-7-carbaguanine + guanosine(34) in tRNA = 7-aminomethyl-7-carbaguanosine(34) in tRNA + guanine [RHEA:24104]
Member: S-adenosylmethionine:tRNA ribosyltransferase-isomerase (EC 2.4.99.17). Genes: queA (CGK74_16185, A0A235EUZ6)
  7-aminomethyl-7-carbaguanosine(34) in tRNA + S-adenosyl-L-methionine = epoxyqueuosine(34) in tRNA + adenine + L-methionine + 2 H(+) [RHEA:32155]
Member: epoxyqueuosine reductase (EC 1.17.99.6). Genes: queG (CGK74_12995, A0A235EVQ6)
  epoxyqueuosine(34) in tRNA + AH2 = queuosine(34) in tRNA + A + H2O [RHEA:32159]

Pathway: tRNA-queuosine biosynthesis (trna modification) in Thauera propionica.
